# Glycine, serine and threonine metabolism - Thermoanaerobacter pseudethanolicus
KEGG pathway tpd00260
Organism: Thermoanaerobacter pseudethanolicus (Prokaryotes > Bacteria > Clostridia > Thermoanaerobacter)
The steps and any description are KEGG's general ones. This genome's genes are matched to them by orthology.
Class: Metabolism > Amino acid metabolism

Serine is derived from 3-phospho-D-glycerate, an intermediate of glycolysis, and glycine is derived from serine. Threonine is an essential amino acid, which animals cannot synthesize. In bacteria and plants, threonine is derived from aspartate.

Threonine biosynthesis, aspartate => homoserine => threonine (module M00018, complete in this genome)
Step 1: L-Aspartate => 4-Phospho-L-aspartate. ATP + L-Aspartate <=> ADP + 4-Phospho-L-aspartate (R00480, EC 2.7.2.4). Catalysed by aspartate kinase: Teth39_1198.
Step 2: 4-Phospho-L-aspartate => L-Aspartate 4-semialdehyde. L-Aspartate 4-semialdehyde + Orthophosphate + NADP+ <=> 4-Phospho-L-aspartate + NADPH + H+ (R02291, EC 1.2.1.11). Catalysed by aspartate-semialdehyde dehydrogenase: Teth39_1501.
Step 3: L-Aspartate 4-semialdehyde <=> L-Homoserine. L-Homoserine + NAD+ <=> L-Aspartate 4-semialdehyde + NADH + H+ (R01773, EC 1.1.1.3). Catalysed by homoserine dehydrogenase: Teth39_0140, Teth39_0500. Alternatively: L-Homoserine + NADP+ <=> L-Aspartate 4-semialdehyde + NADPH + H+ (R01775, EC 1.1.1.3). Catalysed by homoserine dehydrogenase: Teth39_0140, Teth39_0500.
Step 4: L-Homoserine => O-Phospho-L-homoserine. ATP + L-Homoserine <=> ADP + O-Phospho-L-homoserine (R01771, EC 2.7.1.39). Catalysed by homoserine kinase: Teth39_0142.
Step 5: O-Phospho-L-homoserine => L-Threonine. O-Phospho-L-homoserine + H2O <=> L-Threonine + Orthophosphate (R01466, EC 4.2.3.1). Catalysed by threonine synthase: Teth39_0141.

Glycine cleavage system (module M00621, complete in this genome)
Step 1: Glycine + Lipoylprotein <=> [Protein]-S8-aminomethyldihydrolipoyllysine + CO2 (R03425, EC 1.4.4.2). Catalysed by glycine cleavage system P protein (glycine dehydrogenase) subunit 1: Teth39_1990; glycine cleavage system P protein (glycine dehydrogenase) subunit 2: Teth39_1991.
Step 2: [Protein]-S8-aminomethyldihydrolipoyllysine + Tetrahydrofolate <=> Dihydrolipoylprotein + 5,10-Methylenetetrahydrofolate + Ammonia (R04125, EC 2.1.2.10). Catalysed by glycine cleavage system T protein (aminomethyltransferase): Teth39_1988.
Step 3: Dihydrolipoylprotein => Lipoylprotein. Dihydrolipoylprotein + NAD+ <=> Lipoylprotein + NADH + H+ (R03815, EC 1.8.1.4). Catalysed by dihydrolipoyl dehydrogenase: Teth39_0785, Teth39_1986.
Step 4: From the substrate of step 2: Glycine + Tetrahydrofolate => Ammonia + 5,10-Methylenetetrahydrofolate. Glycine + Tetrahydrofolate + NAD+ <=> 5,10-Methylenetetrahydrofolate + Ammonia + CO2 + NADH + H+ (R01221, EC 1.4.1.27). Catalysed by glycine cleavage system P protein (glycine dehydrogenase) subunit 1: Teth39_1990; glycine cleavage system P protein (glycine dehydrogenase) subunit 2: Teth39_1991; dihydrolipoyl dehydrogenase: Teth39_0785, Teth39_1986; glycine cleavage system T protein (aminomethyltransferase): Teth39_1988; glycine cleavage system H protein: Teth39_1989.

Serine biosynthesis, glycerate-3P => serine (module M00020, partly present)
Step 1: 3-Phospho-D-glycerate <=> 3-Phosphonooxypyruvate. 3-Phospho-D-glycerate + NAD+ <=> 3-Phosphonooxypyruvate + NADH + H+ (R01513, EC 1.1.1.95). Catalysed by D-3-phosphoglycerate dehydrogenase / 2-oxoglutarate reductase: Teth39_0145, Teth39_1970, Teth39_2078.
Step 2: 3-Phosphonooxypyruvate <=> O-Phospho-L-serine. Reaction R04173. No gene is listed for this step.
Step 3: O-Phospho-L-serine => L-Serine. O-Phospho-L-serine + H2O <=> L-Serine + Orthophosphate (R00582, EC 3.1.3.3). Catalysed by phosphoserine phosphatase: Teth39_1163.

Further reactions
Glycine <=> L-Serine. 5,10-Methylenetetrahydrofolate + Glycine + H2O <=> Tetrahydrofolate + L-Serine (R00945, EC 2.1.2.1). Catalysed by glycine hydroxymethyltransferase: Teth39_0524.
L-Serine => Pyruvate. L-Serine <=> Pyruvate + Ammonia (R00220, EC 4.3.1.17). Catalysed by L-serine dehydratase: Teth39_0979, Teth39_0980.
L-Threonine <=> Glycine. L-Threonine <=> Glycine + Acetaldehyde (R00751, EC 4.1.2.48). Catalysed by threonine aldolase: Teth39_2007.
Glycine <=> L-2-Amino-3-oxobutanoic acid. Acetyl-CoA + Glycine <=> CoA + L-2-Amino-3-oxobutanoic acid (R00371, EC 2.3.1.29). Catalysed by glycine C-acetyltransferase: Teth39_0287.
Glycine <=> L-Allothreonine. L-Allothreonine <=> Glycine + Acetaldehyde (R06171, EC 4.1.2.48). Catalysed by threonine aldolase: Teth39_2007.
L-Threonine => L-2-Amino-3-oxobutanoic acid. L-Threonine + NAD+ <=> L-2-Amino-3-oxobutanoic acid + NADH + H+ (R01465, EC 1.1.1.103). Catalysed by threonine 3-dehydrogenase: Teth39_0288.
L-Serine => L-Tryptophan. L-Serine + Indoleglycerol phosphate <=> L-Tryptophan + D-Glyceraldehyde 3-phosphate + H2O (R02722, EC 4.2.1.20). Catalysed by tryptophan synthase alpha chain: Teth39_0894; tryptophan synthase beta chain: Teth39_0893.
2-Phospho-D-glycerate <=> 3-Phospho-D-glycerate (R01518, EC 5.4.2.11, 5.4.2.12). Catalysed by 2,3-bisphosphoglycerate-dependent phosphoglycerate mutase: Teth39_0233; 2,3-bisphosphoglycerate-independent phosphoglycerate mutase: Teth39_0734.

Modules complete in this genome
Threonine biosynthesis, aspartate => homoserine => threonine (M00018)
Glycine cleavage system (M00621)
